Phospholipid metabolism in Desulfurococcus mucosus DSM 2162

Class: Lipid metabolism. Proteins placed by automatic annotation (unreviewed entries).

Member: archaetidylinositol phosphate synthase (EC 2.7.8.39). Genes: Desmu_0117 (E8R703)
  CDP-2,3-bis-O-(phytanyl)-sn-glycerol + 1D-myo-inositol 3-phosphate = saturated 1-archaetidyl-1D-myo-inositol 3-phosphate + CMP + H(+) [RHEA:36823]
